Organism: Salsuginibacillus halophilus. Proteins placed by automatic annotation (unreviewed entries).

Sub-pathway: 7,8-dihydroneopterin triphosphate from GTP
Step 1 of 1: GTP cyclohydrolase I (EC 3.5.4.16). Genes: folE (B0H94_103100, A0A2P8HWD5)
  GTP + H2O = 7,8-dihydroneopterin 3'-triphosphate + formate + H(+) [RHEA:17473]

Pathway: 7,8-dihydroneopterin triphosphate biosynthesis (cofactor biosynthesis) in Salsuginibacillus halophilus.
